One subsystem of ecMitoYeast_batch_w_carriers (mitoYeast-GEM), a genome-scale metabolic model of Saccharomyces cerevisiae S288C: 54 reactions and 8 genes.

1. peroxisomal acyl-CoA thioesterase (No1)
   decanoyl-CoA [peroxisome] + H2O [peroxisome] + 3.1214e-06 holo_prot_P41903 [cytoplasm] => CoA [peroxisome] + decanoate [peroxisome] + H+ [peroxisome]
   Genes: TES1 [YJR019C]

2. peroxisomal acyl-CoA thioesterase (No1)
   H2O [peroxisome] + lauroyl-CoA [peroxisome] + 2.7421e-05 holo_prot_P41903 [cytoplasm] => CoA [peroxisome] + H+ [peroxisome] + laurate [peroxisome]
   Genes: TES1 [YJR019C]

3. peroxisomal acyl-CoA thioesterase (No1)
   H2O [peroxisome] + palmitoyl-CoA [peroxisome] + 0.0075075 holo_prot_P41903 [cytoplasm] => CoA [peroxisome] + H+ [peroxisome] + palmitate [peroxisome]
   Genes: TES1 [YJR019C]

4. peroxisomal acyl-CoA thioesterase (No1)
   H2O [peroxisome] + myristoyl-CoA [peroxisome] + 3.1214e-06 holo_prot_P41903 [cytoplasm] => CoA [peroxisome] + H+ [peroxisome] + myristate [peroxisome]
   Genes: TES1 [YJR019C]

5. peroxisomal acyl-CoA thioesterase (No1)
   H2O [peroxisome] + stearoyl-CoA [peroxisome] + 0.01462 holo_prot_P41903 [cytoplasm] => CoA [peroxisome] + H+ [peroxisome] + stearate [peroxisome]
   Genes: TES1 [YJR019C]

6. peroxisomal acyl-CoA thioesterase (No1)
   H2O [peroxisome] + octanoyl-CoA [peroxisome] + 3.1214e-06 holo_prot_P41903 [cytoplasm] => CoA [peroxisome] + H+ [peroxisome] + octanoate [peroxisome]
   Genes: TES1 [YJR019C]

7. enoyl-ACP reductase (butanoyl-ACP) (No1)
   H+ + NADPH + trans-but-2-enoyl-ACP + 0.0064599 holo_prot_P38071 => NADP(+) + butanoyl-ACP  (mitochondrion)
   Genes: ETR1 [YBR026C]

8. enoyl-ACP reductase (hexanoyl-ACP) (No1)
   H+ + NADPH + trans-hex-2-enoyl-ACP + 0.0064599 holo_prot_P38071 => NADP(+) + hexanoyl-ACP  (mitochondrion)
   Genes: ETR1 [YBR026C]

9. enoyl-ACP reductase (octanoyl-ACP) (No1)
   H+ + NADPH + trans-oct-2-enoyl-ACP + 0.0064599 holo_prot_P38071 => NADP(+) + octanoyl-ACP  (mitochondrion)
   Genes: ETR1 [YBR026C]

10. elongase I (3-oxotetradecanoyl-CoA) (No1)
   lauroyl-CoA [endoplasmic reticulum membrane] + malonyl-CoA [endoplasmic reticulum membrane] + H+ [endoplasmic reticulum membrane] + 0.00010288 holo_prot_P39540 [cytoplasm] => CO2 [endoplasmic reticulum membrane] + CoA [endoplasmic reticulum membrane] + 3-oxotetradecanoyl-CoA [endoplasmic reticulum membrane]
   Genes: ELO1 [YJL196C]

11. B-ketoacyl-CoA reductase ((S)-3-hydroxytetradecanoyl-CoA) (No1)
   H+ [endoplasmic reticulum membrane] + 3-oxotetradecanoyl-CoA [endoplasmic reticulum membrane] + NADPH [endoplasmic reticulum membrane] + 2.3641e-06 holo_prot_P38286 [cytoplasm] => NADP(+) [endoplasmic reticulum membrane] + (S)-3-hydroxytetradecanoyl-CoA [endoplasmic reticulum membrane]
   Genes: IFA38 [YBR159W]

12. B-hydroxyacyl-CoA dehydratase (trans-tetradec-2-enoyl-CoA) (No1)
   (S)-3-hydroxytetradecanoyl-CoA [endoplasmic reticulum membrane] + 2.9551e-10 holo_prot_P40857 [cytoplasm] => H2O [endoplasmic reticulum membrane] + trans-tetradec-2-enoyl-CoA [endoplasmic reticulum membrane]
   Genes: PHS1 [YJL097W]

13. trans-2-enoyl-CoA reductase (n-C14:0CoA) (No1)
   H+ [endoplasmic reticulum membrane] + NADPH [endoplasmic reticulum membrane] + trans-tetradec-2-enoyl-CoA [endoplasmic reticulum membrane] + 0.0064599 holo_prot_Q99190 [cytoplasm] => myristoyl-CoA [endoplasmic reticulum membrane] + NADP(+) [endoplasmic reticulum membrane]
   Genes: TSC13 [YDL015C]

14. elongase I (3-oxopalmitoyl-CoA) (No1)
   malonyl-CoA [endoplasmic reticulum membrane] + H+ [endoplasmic reticulum membrane] + myristoyl-CoA [endoplasmic reticulum membrane] + 2.0129e-05 holo_prot_P39540 [cytoplasm] => CO2 [endoplasmic reticulum membrane] + CoA [endoplasmic reticulum membrane] + 3-oxopalmitoyl-CoA [endoplasmic reticulum membrane]
   Genes: ELO1 [YJL196C]

15. B-ketoacyl-CoA reductase ((S)-3-hydroxypalmitoyl-CoA) (No1)
   H+ [endoplasmic reticulum membrane] + 3-oxopalmitoyl-CoA [endoplasmic reticulum membrane] + NADPH [endoplasmic reticulum membrane] + 2.3641e-06 holo_prot_P38286 [cytoplasm] => NADP(+) [endoplasmic reticulum membrane] + (S)-3-hydroxypalmitoyl-CoA [endoplasmic reticulum membrane]
   Genes: IFA38 [YBR159W]

16. B-hydroxyacyl-CoA dehydratase (trans-hexadec-2-enoyl-CoA) (No1)
   (S)-3-hydroxypalmitoyl-CoA [endoplasmic reticulum membrane] + 2.9551e-10 holo_prot_P40857 [cytoplasm] => H2O [endoplasmic reticulum membrane] + trans-hexadec-2-enoyl-CoA [endoplasmic reticulum membrane]
   Genes: PHS1 [YJL097W]

17. trans-2-enoyl-CoA reductase (n-C16:0CoA) (No1)
   H+ [endoplasmic reticulum membrane] + NADPH [endoplasmic reticulum membrane] + trans-hexadec-2-enoyl-CoA [endoplasmic reticulum membrane] + 0.0064599 holo_prot_Q99190 [cytoplasm] => palmitoyl-CoA [endoplasmic reticulum membrane] + NADP(+) [endoplasmic reticulum membrane]
   Genes: TSC13 [YDL015C]

18. elongase II (3-oxooctadecanoyl-CoA) (No1)
   malonyl-CoA [endoplasmic reticulum membrane] + H+ [endoplasmic reticulum membrane] + palmitoyl-CoA [endoplasmic reticulum membrane] + 0.00010288 holo_prot_P25358 [cytoplasm] => CO2 [endoplasmic reticulum membrane] + CoA [endoplasmic reticulum membrane] + 3-oxooctadecanoyl-CoA [endoplasmic reticulum membrane]
   Genes: ELO2 [YCR034W]

19. B-ketoacyl-CoA reductase (3-hydroxyoctadecanoyl-CoA) (No1)
   H+ [endoplasmic reticulum membrane] + 3-oxooctadecanoyl-CoA [endoplasmic reticulum membrane] + NADPH [endoplasmic reticulum membrane] + 2.3641e-06 holo_prot_P38286 [cytoplasm] => NADP(+) [endoplasmic reticulum membrane] + 3-hydroxyoctadecanoyl-CoA [endoplasmic reticulum membrane]
   Genes: IFA38 [YBR159W]

20. B-hydroxyacyl-CoA dehydratase (trans-octadec-2-enoyl-CoA) (No1)
   3-hydroxyoctadecanoyl-CoA [endoplasmic reticulum membrane] + 2.9551e-10 holo_prot_P40857 [cytoplasm] => H2O [endoplasmic reticulum membrane] + trans-octadec-2-enoyl-CoA [endoplasmic reticulum membrane]
   Genes: PHS1 [YJL097W]

21. trans-2-enoyl-CoA reductase (n-C18:0CoA) (No1)
   H+ [endoplasmic reticulum membrane] + NADPH [endoplasmic reticulum membrane] + trans-octadec-2-enoyl-CoA [endoplasmic reticulum membrane] + 0.0064599 holo_prot_Q99190 [cytoplasm] => stearoyl-CoA [endoplasmic reticulum membrane] + NADP(+) [endoplasmic reticulum membrane]
   Genes: TSC13 [YDL015C]

22. elongase II or III (3-oxoicosanoyl-CoA) (arm)
   malonyl-CoA + H+ + stearoyl-CoA => pmet_r_2157  (endoplasmic reticulum membrane)
   Genes: ELO2 [YCR034W] or ELO3 [YLR372W]

23. elongase II or III (3-oxoicosanoyl-CoA) (No1)
   0.00010288 holo_prot_P25358 [cytoplasm] + pmet_r_2157 [endoplasmic reticulum membrane] => CO2 [endoplasmic reticulum membrane] + CoA [endoplasmic reticulum membrane] + 3-oxoicosanoyl-CoA [endoplasmic reticulum membrane]
   Genes: ELO2 [YCR034W]

24. B-ketoacyl-CoA reductase (3-hydroxyicosanoyl-CoA) (No1)
   H+ [endoplasmic reticulum membrane] + 3-oxoicosanoyl-CoA [endoplasmic reticulum membrane] + NADPH [endoplasmic reticulum membrane] + 2.3641e-06 holo_prot_P38286 [cytoplasm] => NADP(+) [endoplasmic reticulum membrane] + 3-hydroxyicosanoyl-CoA [endoplasmic reticulum membrane]
   Genes: IFA38 [YBR159W]

25. B-hydroxyacyl-CoA dehydratase (trans-icos-2-enoyl-CoA) (No1)
   3-hydroxyicosanoyl-CoA [endoplasmic reticulum membrane] + 2.9551e-10 holo_prot_P40857 [cytoplasm] => H2O [endoplasmic reticulum membrane] + trans-icos-2-enoyl-CoA [endoplasmic reticulum membrane]
   Genes: PHS1 [YJL097W]

26. trans-2-enoyl-CoA reductase (n-C20:0CoA) (No1)
   H+ [endoplasmic reticulum membrane] + NADPH [endoplasmic reticulum membrane] + trans-icos-2-enoyl-CoA [endoplasmic reticulum membrane] + 0.0064599 holo_prot_Q99190 [cytoplasm] => icosanoyl-CoA [endoplasmic reticulum membrane] + NADP(+) [endoplasmic reticulum membrane]
   Genes: TSC13 [YDL015C]

27. elongase II or III (3-oxodocosanoyl-CoA) (arm)
   malonyl-CoA + H+ + icosanoyl-CoA => pmet_r_2158  (endoplasmic reticulum membrane)
   Genes: ELO2 [YCR034W] or ELO3 [YLR372W]

28. elongase II or III (3-oxodocosanoyl-CoA) (No1)
   0.00010288 holo_prot_P25358 [cytoplasm] + pmet_r_2158 [endoplasmic reticulum membrane] => CO2 [endoplasmic reticulum membrane] + CoA [endoplasmic reticulum membrane] + 3-oxodocosanoyl-CoA [endoplasmic reticulum membrane]
   Genes: ELO2 [YCR034W]

29. B-ketoacyl-CoA reductase (3-hydroxydocosanoyl-CoA) (No1)
   H+ [endoplasmic reticulum membrane] + 3-oxodocosanoyl-CoA [endoplasmic reticulum membrane] + NADPH [endoplasmic reticulum membrane] + 2.3641e-06 holo_prot_P38286 [cytoplasm] => NADP(+) [endoplasmic reticulum membrane] + 3-hydroxydocosanoyl-CoA [endoplasmic reticulum membrane]
   Genes: IFA38 [YBR159W]

30. B-hydroxyacyl-CoA dehydratase (trans-docos-2-enoyl-CoA) (No1)
   3-hydroxydocosanoyl-CoA [endoplasmic reticulum membrane] + 2.9551e-10 holo_prot_P40857 [cytoplasm] => H2O [endoplasmic reticulum membrane] + trans-docos-2-enoyl-CoA [endoplasmic reticulum membrane]
   Genes: PHS1 [YJL097W]

31. trans-2-enoyl-CoA reductase (n-C22:0CoA) (No1)
   H+ [endoplasmic reticulum membrane] + NADPH [endoplasmic reticulum membrane] + trans-docos-2-enoyl-CoA [endoplasmic reticulum membrane] + 0.0064599 holo_prot_Q99190 [cytoplasm] => docosanoyl-CoA [endoplasmic reticulum membrane] + NADP(+) [endoplasmic reticulum membrane]
   Genes: TSC13 [YDL015C]

32. elongase II or III (3-oxotetracosanoyl-CoA) (arm)
   malonyl-CoA + H+ + docosanoyl-CoA => pmet_r_2159  (endoplasmic reticulum membrane)
   Genes: ELO2 [YCR034W] or ELO3 [YLR372W]

33. elongase II or III (3-oxotetracosanoyl-CoA) (No1)
   0.00010288 holo_prot_P25358 [cytoplasm] + pmet_r_2159 [endoplasmic reticulum membrane] => CO2 [endoplasmic reticulum membrane] + CoA [endoplasmic reticulum membrane] + 3-oxotetracosanoyl-CoA [endoplasmic reticulum membrane]
   Genes: ELO2 [YCR034W]

34. B-ketoacyl-CoA reductase (3-hydroxytetracosanoyl-CoA) (No1)
   H+ [endoplasmic reticulum membrane] + 3-oxotetracosanoyl-CoA [endoplasmic reticulum membrane] + NADPH [endoplasmic reticulum membrane] + 2.3641e-06 holo_prot_P38286 [cytoplasm] => NADP(+) [endoplasmic reticulum membrane] + 3-hydroxytetracosanoyl-CoA [endoplasmic reticulum membrane]
   Genes: IFA38 [YBR159W]

35. B-hydroxyacyl-CoA dehydratase (trans-tetracos-2-enoyl-CoA) (No1)
   3-hydroxytetracosanoyl-CoA [endoplasmic reticulum membrane] + 2.9551e-10 holo_prot_P40857 [cytoplasm] => H2O [endoplasmic reticulum membrane] + trans-tetracos-2-enoyl-CoA [endoplasmic reticulum membrane]
   Genes: PHS1 [YJL097W]

36. trans-2-enoyl-CoA reductase (n-C24:0CoA) (No1)
   H+ [endoplasmic reticulum membrane] + NADPH [endoplasmic reticulum membrane] + trans-tetracos-2-enoyl-CoA [endoplasmic reticulum membrane] + 0.0064599 holo_prot_Q99190 [cytoplasm] => tetracosanoyl-CoA [endoplasmic reticulum membrane] + NADP(+) [endoplasmic reticulum membrane]
   Genes: TSC13 [YDL015C]

37. elongase III (3-oxohexacosanoyl-CoA) (No1)
   malonyl-CoA [endoplasmic reticulum membrane] + H+ [endoplasmic reticulum membrane] + tetracosanoyl-CoA [endoplasmic reticulum membrane] + 0.00010288 holo_prot_P40319 [cytoplasm] => CO2 [endoplasmic reticulum membrane] + CoA [endoplasmic reticulum membrane] + 3-oxohexacosanoyl-CoA [endoplasmic reticulum membrane]
   Genes: ELO3 [YLR372W]

38. B-ketoacyl-CoA reductase ((S)-3-hydroxyhexacosanoyl-CoA) (No1)
   H+ [endoplasmic reticulum membrane] + 3-oxohexacosanoyl-CoA [endoplasmic reticulum membrane] + NADPH [endoplasmic reticulum membrane] + 2.3641e-06 holo_prot_P38286 [cytoplasm] => NADP(+) [endoplasmic reticulum membrane] + (S)-3-hydroxyhexacosanoyl-CoA [endoplasmic reticulum membrane]
   Genes: IFA38 [YBR159W]

39. B-hydroxyacyl-CoA dehydratase (trans-hexacos-2-enoyl-CoA) (No1)
   (S)-3-hydroxyhexacosanoyl-CoA [endoplasmic reticulum membrane] + 2.9551e-10 holo_prot_P40857 [cytoplasm] => H2O [endoplasmic reticulum membrane] + trans-hexacos-2-enoyl-CoA [endoplasmic reticulum membrane]
   Genes: PHS1 [YJL097W]

40. trans-2-enoyl-CoA reductase (n-C26:0CoA) (No1)
   H+ [endoplasmic reticulum membrane] + NADPH [endoplasmic reticulum membrane] + trans-hexacos-2-enoyl-CoA [endoplasmic reticulum membrane] + 0.0064599 holo_prot_Q99190 [cytoplasm] => NADP(+) [endoplasmic reticulum membrane] + hexacosanoyl-CoA [endoplasmic reticulum membrane]
   Genes: TSC13 [YDL015C]

41. B-hydroxyacyl-CoA dehydratase (trans-hexacos-2-enoyl-CoA) (reversible) (No1)
   H2O [endoplasmic reticulum membrane] + trans-hexacos-2-enoyl-CoA [endoplasmic reticulum membrane] + 2.9551e-10 holo_prot_P40857 [cytoplasm] => (S)-3-hydroxyhexacosanoyl-CoA [endoplasmic reticulum membrane]
   Genes: PHS1 [YJL097W]

42. B-hydroxyacyl-CoA dehydratase (trans-tetracos-2-enoyl-CoA) (reversible) (No1)
   H2O [endoplasmic reticulum membrane] + trans-tetracos-2-enoyl-CoA [endoplasmic reticulum membrane] + 2.9551e-10 holo_prot_P40857 [cytoplasm] => 3-hydroxytetracosanoyl-CoA [endoplasmic reticulum membrane]
   Genes: PHS1 [YJL097W]

43. elongase II or III (3-oxotetracosanoyl-CoA) (No2)
   0.00010288 holo_prot_P40319 [cytoplasm] + pmet_r_2159 [endoplasmic reticulum membrane] => CO2 [endoplasmic reticulum membrane] + CoA [endoplasmic reticulum membrane] + 3-oxotetracosanoyl-CoA [endoplasmic reticulum membrane]
   Genes: ELO3 [YLR372W]

44. B-hydroxyacyl-CoA dehydratase (trans-docos-2-enoyl-CoA) (reversible) (No1)
   H2O [endoplasmic reticulum membrane] + trans-docos-2-enoyl-CoA [endoplasmic reticulum membrane] + 2.9551e-10 holo_prot_P40857 [cytoplasm] => 3-hydroxydocosanoyl-CoA [endoplasmic reticulum membrane]
   Genes: PHS1 [YJL097W]

45. elongase II or III (3-oxodocosanoyl-CoA) (No2)
   0.00010288 holo_prot_P40319 [cytoplasm] + pmet_r_2158 [endoplasmic reticulum membrane] => CO2 [endoplasmic reticulum membrane] + CoA [endoplasmic reticulum membrane] + 3-oxodocosanoyl-CoA [endoplasmic reticulum membrane]
   Genes: ELO3 [YLR372W]

46. B-hydroxyacyl-CoA dehydratase (trans-icos-2-enoyl-CoA) (reversible) (No1)
   H2O [endoplasmic reticulum membrane] + trans-icos-2-enoyl-CoA [endoplasmic reticulum membrane] + 2.9551e-10 holo_prot_P40857 [cytoplasm] => 3-hydroxyicosanoyl-CoA [endoplasmic reticulum membrane]
   Genes: PHS1 [YJL097W]

47. elongase II or III (3-oxoicosanoyl-CoA) (No2)
   0.00010288 holo_prot_P40319 [cytoplasm] + pmet_r_2157 [endoplasmic reticulum membrane] => CO2 [endoplasmic reticulum membrane] + CoA [endoplasmic reticulum membrane] + 3-oxoicosanoyl-CoA [endoplasmic reticulum membrane]
   Genes: ELO3 [YLR372W]

48. B-hydroxyacyl-CoA dehydratase (trans-octadec-2-enoyl-CoA) (reversible) (No1)
   H2O [endoplasmic reticulum membrane] + trans-octadec-2-enoyl-CoA [endoplasmic reticulum membrane] + 2.9551e-10 holo_prot_P40857 [cytoplasm] => 3-hydroxyoctadecanoyl-CoA [endoplasmic reticulum membrane]
   Genes: PHS1 [YJL097W]

49. B-hydroxyacyl-CoA dehydratase (trans-hexadec-2-enoyl-CoA) (reversible) (No1)
   H2O [endoplasmic reticulum membrane] + trans-hexadec-2-enoyl-CoA [endoplasmic reticulum membrane] + 2.9551e-10 holo_prot_P40857 [cytoplasm] => (S)-3-hydroxypalmitoyl-CoA [endoplasmic reticulum membrane]
   Genes: PHS1 [YJL097W]

50. B-hydroxyacyl-CoA dehydratase (trans-tetradec-2-enoyl-CoA) (reversible) (No1)
   H2O [endoplasmic reticulum membrane] + trans-tetradec-2-enoyl-CoA [endoplasmic reticulum membrane] + 2.9551e-10 holo_prot_P40857 [cytoplasm] => (S)-3-hydroxytetradecanoyl-CoA [endoplasmic reticulum membrane]
   Genes: PHS1 [YJL097W]

51. peroxisomal acyl-CoA thioesterase (4:0) (No1)
   H2O [peroxisome] + butanoyl-CoA [peroxisome] + 3.1214e-06 holo_prot_P41903 [cytoplasm] => CoA [peroxisome] + H+ [peroxisome] + butyrate [peroxisome]
   Genes: TES1 [YJR019C]

52. peroxisomal acyl-CoA thioesterase (6:0) (No1)
   H2O [peroxisome] + hexanoyl-CoA [peroxisome] + 0.023148 holo_prot_P41903 [cytoplasm] => CoA [peroxisome] + H+ [peroxisome] + hexanoate [peroxisome]
   Genes: TES1 [YJR019C]

53. peroxisomal acyl-CoA thioesterase (16:1) (No1)
   H2O [peroxisome] + palmitoleoyl-CoA(4-) [peroxisome] + 3.1214e-06 holo_prot_P41903 [cytoplasm] => CoA [peroxisome] + H+ [peroxisome] + palmitoleate [peroxisome]
   Genes: TES1 [YJR019C]

54. peroxisomal acyl-CoA thioesterase (18:1) (No1)
   H2O [peroxisome] + oleoyl-CoA [peroxisome] + 3.1214e-06 holo_prot_P41903 [cytoplasm] => CoA [peroxisome] + H+ [peroxisome] + oleate [peroxisome]
   Genes: TES1 [YJR019C]

Subsystem: Fatty acid elongation